Aminosugar metabolism in Clostridium aerotolerans DSM 5434
Subsystem of AGORA2 Clostridium aerotolerans DSM 5434, a genome-scale metabolic model of Clostridium aerotolerans DSM 5434, version 2.01. It holds 15 reactions and 20 genes.

reaction | equation | compartment | EC | gene rule | PMID
AMANAPEr: N-acetylmannosamine 6-phosphate epimerase | N-acetyl-D-mannosamine 6-phosphate(2-) <=> N-acetyl-D-glucosamine 6-phosphate(2-) | cytosol | 5.1.3.9 | T546_RS23485 | -
AGDC: N-Acetylglucosamine-6-Phosphate Deacetylase | N-acetyl-D-glucosamine 6-phosphate(2-) + H2O => Acetate + D-Glucosamine 6-phosphate | cytosol | 3.5.1.25 | T546_RS0120415 or T546_RS0118675 | -
G6PDA: Glucosamine-6-Phosphate Deaminase | D-Glucosamine 6-phosphate + H2O => D-Fructose 6-phosphate + Ammonium | cytosol | 3.5.99.6 | T546_RS0117005 | -
GF6PTA: Glutamine-Fructose-6-Phosphate Transaminase | D-Fructose 6-phosphate + L-glutamine => D-Glucosamine 6-phosphate + L-glutamate | cytosol | 2.6.1.16 | T546_RS0108965 | -
CDPGHL: CDPglucose 4,6-hydro-lyase | CDPglucose => CDP-4-dehydro-6-deoxy-D-glucose + H2O | cytosol | 4.2.1.45 | T546_RS0112720 | -
UAGDP: UDP-N-Acetylglucosamine Diphosphorylase | N-Acetyl-D-glucosamine 1-phosphate + H+ + UTP => Diphosphate + UDP-N-acetyl-alpha-D-glucosamine(2-) | cytosol | 2.7.7.23 | T546_RS0109815 and unknown gene | -
UAG2E: UDP-N-acetylglucosamine 2-epimerase | UDP-N-acetyl-alpha-D-glucosamine(2-) <=> UDP-N-acetyl-D-mannosamine | cytosol | 5.1.3.14 | T546_RS0110695 or T546_RS0107095 | -
UACMAMAT: beta-1,4-N-acetylmannosaminyltransferase | UDP-N-acetyl-D-mannosamine + Undecaprenyl diphospho N-acetyl-glucosamine <=> N-Acetyl-beta-D-mannosaminyl-1,4-N-acetyl-D- glucosaminyldiphosphoundecaprenol + H+ + UDP | cytosol | 2.4.1.187 | - | -
UAG2EMA: UDP-N-acetyl-D-glucosamine 2-epimerase (Hydrolysis) | H2O + UDP-N-acetyl-alpha-D-glucosamine(2-) <=> N-acetyl-D-mannosamine + H+ + UDP | cytosol | 3.2.1.183, 5.1.3.14, 5.1.3.7 | T546_RS0107095 or T546_RS0110695 | -
ACNAMS: N-acetylneuraminate synthase | N-acetyl-D-mannosamine + H2O + Phosphoenolpyruvate => N-acetylneuraminate + phosphate | cytosol | 2.5.1.56, 4.1.3.19 | T546_RS0107100 | -
ACNML: N-Acetylneuraminate lyase | N-acetylneuraminate => N-acetyl-D-mannosamine + Pyruvate | cytosol | 4.1.3.3 | T546_RS0107725 | -
CMPSAS: CMP Sialic Acid Synthase | N-acetylneuraminate + CTP => CMP-N-acetyl-beta-neuraminate(2-) + Diphosphate | cytosol | 2.7.7.43 | T546_RS0101030 or T546_RS0107090 | -
UAG4E: UDP-N-Acetylglucosamine 4-Epimerase | UDP-N-acetyl-alpha-D-glucosamine(2-) <=> UDP-N-acetyl-D-galactosamine(2-) | cytosol | 5.1.3.7 | T546_RS0107120 or T546_RS0110440 or T546_RS0102610 or T546_RS0117255 | -
UAGCVT_r: UDP-N-acetylglucosamine 1-carboxyvinyltransferase (EC 2.5.1.7) | Phosphoenolpyruvate + UDP-N-acetyl-alpha-D-glucosamine(2-) <=> phosphate + UDP-N-acetyl-3-O-(1-carboxyvinyl)-D-glucosamine | cytosol | 2.5.1.7 | T546_RS0108000 or T546_RS0106320 | -
UDPGALM: UDPgalactopyranose mutase | UDP-D-galactose(2-) => UDP-D-galacto-1,4-furanose | cytosol | 5.4.99.9 | T546_RS0117600 | -